Carbohydrate-active enzymes of one genome, by CAZy family (locus or protein name [GenBank protein]).
Glycoside Hydrolases (GH) in 43 proteins; GlycosylTransferases (GT) in 45 proteins; Polysaccharide Lyases (PL) in 8 proteins; Carbohydrate Esterases (CE) in 2 proteins; Carbohydrate-Binding Modules (CBM) in 10 proteins

GH2
  ACOKFD_13715 [XQW37518.1]
GH3
  ACOKFD_14230 (fragment) [XQW37620.1]
  ACOKFD_01255 [XQW38827.1]
  ACOKFD_05685 [XQW39685.1]
  ACOKFD_06330 (BglX) [XQW39809.1]
  ACOKFD_01390 [XQW38854.1]
  ACOKFD_14225 (fragment) [XQW37619.1]
GH5
  ACOKFD_14265 [XQW37627.1]
GH10
  ACOKFD_14235 [XQW37621.1]
GH13
  ACOKFD_04840 [XQW39518.1]
  ACOKFD_00280 (fragment) [XQW38642.1]
  ACOKFD_10120 [XQW36826.1]
  ACOKFD_00275 (fragment) [XQW38641.1]
  ACOKFD_11345 [XQW37067.1]
GH15
  ACOKFD_05230 [XQW39596.1]
GH16
  ACOKFD_02285 [XQW39028.1]
  ACOKFD_01245 [XQW38825.1]
GH17
  ACOKFD_01280 [XQW38832.1]
  ACOKFD_01260 [XQW38828.1]
GH20
  ACOKFD_06340 [XQW39811.1]
GH23
  ACOKFD_05090 [XQW39568.1]
GH23+CBM50+CBM50
  ACOKFD_12360 [XQW37254.1]
GH26
  ACOKFD_17840 [XQW38316.1]
GH28
  ACOKFD_13720 [XQW37519.1]
  ACOKFD_13730 (fragment) [XQW37521.1]
GH29
  ACOKFD_08025 [XQW40138.1]
GH30
  ACOKFD_01265 [XQW38829.1]
GH31
  ACOKFD_00350 [XQW38656.1]
GH32
  ACOKFD_09730 [XQW36749.1]
GH37
  ACOKFD_02975 (TreF) [XQW39162.1]
GH43
  ACOKFD_08010 [XQW40135.1]
GH63
  ACOKFD_14355 [XQW37645.1]
GH65
  ACOKFD_01745 [XQW38923.1]
  ACOKFD_10125 [XQW36827.1]
  ACOKFD_00105 [XQW38608.1]
GH73+CBM50
  ACOKFD_09210 [XQW40363.1]
GH92
  ACOKFD_07940 [XQW40121.1]
GH109
  ACOKFD_18500 [XQW38444.1]
GH113
  ACOKFD_09780 [XQW36759.1]
GH171
  ACOKFD_08110 [XQW40154.1]
GHnc
  ACOKFD_07960 [XQW40125.1]
GHnc+CBM108+CBMnc+CBMnc
  ACOKFD_08015 [XQW40136.1]
GT2
  ACOKFD_09815 [XQW36766.1]
  ACOKFD_13295 [XQW37438.1]
  ACOKFD_06295 [XQW39802.1]
  ACOKFD_12450 [XQW37272.1]
  ACOKFD_06375 [XQW39818.1]
  ACOKFD_10365 [XQW36873.1]
  ACOKFD_16030 [XQW37972.1]
  ACOKFD_08705 [XQW40271.1]
  ACOKFD_06390 [XQW39821.1]
  ACOKFD_04495 [XQW40432.1]
  ACOKFD_09810 [XQW36765.1]
  ACOKFD_15995 [XQW37965.1]
  ACOKFD_02430 [XQW39056.1]
  ACOKFD_16050 [XQW37976.1]
  ACOKFD_03815 [XQW39325.1]
  ACOKFD_09760 [XQW36755.1]
  ACOKFD_05135 [XQW39577.1]
  ACOKFD_10815 [XQW36962.1]
GT4
  ACOKFD_06380 [XQW39819.1]
  ACOKFD_12460 [XQW37274.1]
  ACOKFD_01460 [XQW38867.1]
  ACOKFD_01395 (BshA) [XQW38855.1]
  ACOKFD_06385 [XQW39820.1]
  ACOKFD_16055 [XQW37977.1]
  ACOKFD_12470 [XQW37276.1]
  ACOKFD_07195 [XQW39975.1]
  ACOKFD_01575 [XQW38890.1]
GT5
  ACOKFD_10870 (fragment) [XQW36973.1]
  ACOKFD_08295 [XQW40190.1]
GT9
  ACOKFD_01875 [XQW38949.1]
GT19
  ACOKFD_09550 (LpxB) [XQW36714.1]
GT20
  ACOKFD_05235 [XQW39597.1]
GT28
  ACOKFD_17760 (MurG) [XQW38302.1]
GT30
  ACOKFD_16490 [XQW38059.1]
GT51
  ACOKFD_12860 [XQW37353.1]
  ACOKFD_09305 (PbpC) [XQW40381.1]
GT119
  ACOKFD_17755 [XQW38301.1]
  ACOKFD_09520 (RodA) [XQW36708.1]
GTnc
  ACOKFD_12440 [XQW37270.1]
  ACOKFD_02865 [XQW39140.1]
  ACOKFD_10300 [XQW40450.1]
  ACOKFD_16060 [XQW37978.1]
  ACOKFD_16070 [XQW37980.1]
  ACOKFD_02360 [XQW39043.1]
  ACOKFD_01465 (fragment) [XQW38868.1]
PL1
  ACOKFD_15595 [XQW37890.1]
  ACOKFD_01525 [XQW38880.1]
  ACOKFD_01520 [XQW38879.1]
PL6
  ACOKFD_01150 [XQW38807.1]
PL7
  ACOKFD_01190 [XQW38815.1]
  ACOKFD_01185 [XQW38814.1]
PL12
  ACOKFD_01155 [XQW38808.1]
PL17
  ACOKFD_01160 [XQW38809.1]
CE11
  ACOKFD_02660 [XQW39101.1]
CE14
  ACOKFD_02080 (Bshb1) [XQW38988.1]
CBM4+CBM4+CBM102
  ACOKFD_01250 [XQW38826.1]
CBM48+GH13
  ACOKFD_00345 (GlgB) [XQW38655.1]
CBM50
  ACOKFD_00400 [XQW38664.1]
CBM50+CBM50+CBM50+CBM50+CBM50
  ACOKFD_00120 [XQW38611.1]
CBM102+CBM102
  ACOKFD_14240 [XQW37622.1]

The entry described above is Flagellimonas ulvae S174.